Organism: Ureibacillus endophyticus. Proteins placed by automatic annotation (unreviewed entries).

Sub-pathway: D-glyceraldehyde 3-phosphate and acetaldehyde from 2-deoxy-alpha-D-ribose 1-phosphate
Step 2 of 2: deoxyribose-phosphate aldolase (EC 4.1.2.4). Genes: deoC (D8M03_03695, A0A494Z9C8)
  2-deoxy-D-ribose 5-phosphate = D-glyceraldehyde 3-phosphate + acetaldehyde [RHEA:12821]

Pathway: 2-deoxy-D-ribose 1-phosphate degradation (carbohydrate degradation) in Ureibacillus endophyticus.
